Protein lipoylation via endogenous pathway in Gloeomargarita lithophora Alchichica-D10

Class: Protein modification. Proteins placed by automatic annotation (unreviewed entries).

Sub-pathway: protein N(6)-(lipoyl)lysine from octanoyl-[acyl-carrier-protein]
Step 1 of 2: lipoyl(octanoyl) transferase (EC 2.3.1.181). Genes: lipB (GlitD10_1560, A0A1J0AD89)
  octanoyl-[ACP] + L-lysyl-[protein] = N(6)-octanoyl-L-lysyl-[protein] + holo-[ACP] + H(+) [RHEA:17665]
Step 2 of 2: lipoyl synthase (EC 2.8.1.8). Genes: lipA (GlitD10_2593, A0A1J0AG71)
  [[Fe-S] cluster scaffold protein carrying a second [4Fe-4S](2+) cluster] + N(6)-octanoyl-L-lysyl-[protein] + 2 oxidized [2Fe-2S]-[ferredoxin] + 2 S-adenosyl-L-methionine + 4 H(+) = [[Fe-S] cluster scaffold protein] + N(6)-[(R)-dihydrolipoyl]-L-lysyl-[protein] + 4 Fe(3+) + 2 hydrogen sulfide + 2 5'-deoxyadenosine + 2 L-methionine + 2 reduced [2Fe-2S]-[ferredoxin] [RHEA:16585]
